Phosphatidylethanolamine biosynthesis in Hydrocarboniphaga effusa AP103

Class: Phospholipid metabolism. Proteins placed by automatic annotation (unreviewed entries).

Sub-pathway: phosphatidylethanolamine from CDP-diacylglycerol
Step 2 of 2: phosphatidylserine decarboxylase (EC 4.1.1.65). Genes: psd (WQQ_36360, I8HYA1)
  a 1,2-diacyl-sn-glycero-3-phospho-L-serine + H(+) = a 1,2-diacyl-sn-glycero-3-phosphoethanolamine + CO2 [RHEA:20828]
